Organism: Fulvimarina pelagi HTCC2506. Proteins placed by automatic annotation (unreviewed entries).

Member: tRNA (guanine(46)-N(7))-methyltransferase (EC 2.1.1.33). Genes: trmB (FP2506_10496, Q0G4Z7)
  guanosine(46) in tRNA + S-adenosyl-L-methionine = N(7)-methylguanosine(46) in tRNA + S-adenosyl-L-homocysteine [RHEA:42708]

Pathway: N(7)-methylguanine-tRNA biosynthesis (trna modification) in Fulvimarina pelagi HTCC2506.
